Mismatch repair - Pseudomonas tolaasii
KEGG pathway ptol03430
Organism: Pseudomonas tolaasii (Prokaryotes > Bacteria > other Gammaproteobacteria > Pseudomonas)
Genes are placed on KEGG's reference pathway by orthology. The organism may not use every step.
Only part of this genome's gene assignments is listed here.
Class: Genetic Information Processing > Replication and repair

## Genes
sbcB (I7845_23190): exodeoxyribonuclease I [K01141; EC 3.1.11.1]
ligA (I7845_21340): DNA ligase (NAD+) [K01972; EC 6.5.1.2]
ligB (I7845_26875): DNA ligase (NAD+) [K01972; EC 6.5.1.2]
dnaE (I7845_06390): DNA polymerase III subunit alpha [K02337; EC 2.7.7.7]
dnaN (I7845_00010): DNA polymerase III subunit beta [K02338; EC 2.7.7.7]
I7845_05385: DNA polymerase III subunit chi [K02339; EC 2.7.7.7]
dnaX (I7845_21290): DNA polymerase III subunit gamma/tau [K02343; EC 2.7.7.7]
mutS (I7845_05780): DNA mismatch repair protein MutS [K03555]
mutL (I7845_02675): DNA mismatch repair protein MutL [K03572]
I7845_14070: ATP-dependent helicase [K03657; EC 5.6.2.4]
recJ (I7845_23505): single-stranded-DNA-specific exonuclease [K07462; EC 3.1.-.-]
